# ABC transporters - Vibrio cyclitrophicus
KEGG pathway vcc02010
Organism: Vibrio cyclitrophicus (Prokaryotes > Bacteria > other Gammaproteobacteria > Vibrio)
The steps and any description are KEGG's general ones. This genome's genes are matched to them by orthology.
Class: Environmental Information Processing > Membrane transport

## Interactions and regulation (reference wiring, genes placed by orthology)
* Orthophosphate is linked to the complex of FAZ90_19305 [pstB]/FAZ90_12100 [pstB] + pstA + pstC/FAZ90_12110 [pstC] + FAZ90_19290 [pstS]/FAZ90_20080 [pstS]/FAZ90_12125 [pstS] (relation type not given).
* Tungstate is linked to the complex of FAZ90_07545 [tupC] + FAZ90_07540 [tupB] + FAZ90_07535 [tupA] (relation type not given).
* Orthophosphoric monoester is linked to the complex of phnC + phnE + phnD (relation type not given).
* 4-Amino-5-hydroxymethyl-2-methylpyrimidine/N-Formyl-4-amino-5-aminomethyl-2-methylpyrimidine is linked to the complex of FAZ90_20345 [thiZ] + FAZ90_20350 [thiX] + FAZ90_20355 [thiY] (relation type not given).
* L-Arginine is linked to the complex of artP + artQ + artM + FAZ90_07895 [artI] (relation type not given).
* Spermidine/Putrescine is linked to the complex of potA + potB + potC + FAZ90_15235 [potD] group (FAZ90_15235 [potD], FAZ90_16090 [potD], FAZ90_07430 [potD], FAZ90_07435 [potD]) (relation type not given).
* Thiamine is linked to the complex of thiQ + thiP + FAZ90_01760 [thiB] (relation type not given).
* Fe3+ is linked to the complex of FAZ90_02935 [afuC]/FAZ90_16010 [afuC] + FAZ90_02930 [afuB]/FAZ90_16005 [afuB] + FAZ90_02925 [afuA]/FAZ90_16020 [afuA] (relation type not given).
* Molybdate is linked to the complex of modC + modB + modA (relation type not given).
* L-Amino acid is linked to the complex of FAZ90_07065 [aapP] + FAZ90_07070 [aapM] + FAZ90_07075 [aapQ] + FAZ90_07080 [aapJ] (relation type not given).
* Lipoprotein is linked to the complex of lolD + lolE/lolC (relation type not given).
* L-Arginine/L-Ornithine is linked to the complex of FAZ90_05285 [aotP] + FAZ90_05295 [aotQ] + FAZ90_05300 [aotM] + FAZ90_05290 [aotJ]/FAZ90_05820 [aotJ]/FAZ90_10340 [aotJ] (relation type not given).
* S-Methyl-L-cysteine is linked to the complex of FAZ90_15145 [yxeO] + FAZ90_15150 [yxeN] + FAZ90_15155 [yxeM] (relation type not given).
* Lipopolysaccharide is linked to the complex of lptB + lptG + lptF (relation type not given).
* Heme is linked to the complex of ccmA + ccmB + FAZ90_10750 [ccmC] (relation type not given).
* Maltose/Maltodextrin is linked to the complex of ugpC/malK + malG + malF + malE (relation type not given).
* Betaine/Choline/L-Proline is linked to the complex of choV/proV/FAZ90_07650 [proV] + choW/proW/FAZ90_07645 [proW] + proX/FAZ90_18500 [proX]/FAZ90_07640 [proX] (relation type not given).
* Galactose oligosaccharide/Cyclomaltodextrin/Maltodextrin is linked to ugpC/malK (relation type not given).
* Melibiose/Raffinose/Isomaltotriose is linked to ugpC (relation type not given).
* Mannitol/D-Sorbitol is linked to ugpC/malK (relation type not given).
* D-Methionine is linked to the complex of metN + FAZ90_03685 [metI] + FAZ90_03680 [metQ]/FAZ90_08685 [metQ] (relation type not given).
* Urea is linked to the complex of urtE + urtD + urtC + urtB + urtA (relation type not given).
* Sucrose/Maltose/alpha,alpha-Trehalose is linked to ugpC (relation type not given).
* Oligopeptide is linked to the complex of FAZ90_17460 [oppF]/FAZ90_04995 [oppF] + FAZ90_04990 [oppD] + oppC + oppB + FAZ90_17030 [oppA]/FAZ90_04975 [oppA] (relation type not given).
* alpha,alpha-Trehalose/Maltose is linked to ugpC/malK (relation type not given).
* Cellobiose is linked to the complex of ugpC + FAZ90_17495 [cebG] + FAZ90_17500 [cebF] + FAZ90_17505 [cebE] (relation type not given).
* alpha-1,5-L-Arabinobiose/alpha-1,5-L-Arabinotriose/alpha-1,5-L-Arabinotetraose is linked to ugpC (relation type not given).
* Chitobiose is linked to ugpC (relation type not given).
* Fe(III)dicitrate is linked to the complex of fecB + FAZ90_20155 [fecC] + fecE + fecD (relation type not given).
* Phospholipid is linked to the complex of mlaF + mlaE + FAZ90_01860 [mlaC] + mlaD + FAZ90_01865 [mlaB] (relation type not given).
* Vitamin B12 is linked to the complex of btuD + btuC + btuF (relation type not given).
* Fe(III)hydroxamate is linked to the complex of FAZ90_20605 [fhuD]/FAZ90_08100 [fhuD] + fhuB + FAZ90_20585 [fhuC]/FAZ90_08105 [fhuC] (relation type not given).
* D-Glucose/D-Mannose is linked to the complex of ugpC + FAZ90_10630 [gtsC] + FAZ90_10635 [gtsB] + FAZ90_10640 [gtsA] (relation type not given).
* Zinc cation is linked to the complex of znuC/FAZ90_21795 [znuC] + znuB/FAZ90_21800 [znuB] + znuA/FAZ90_21790 [znuA] (relation type not given).
* AI-2/D-Ribose/D-Xylose is linked to the complex of rbsA + rbsC + rbsB (relation type not given).
* Biotin is linked to FAZ90_19180 [ecfT] (relation type not given).
* sn-Glycerol 3-phosphate is linked to the complex of ugpC + ugpE + FAZ90_16585 [ugpA] + FAZ90_16580 [ugpB] (relation type not given).

## Genes
* FAZ90_07535: tungsten ABC transporter substrate-binding protein [K05772]
* FAZ90_07540: ABC transporter permease subunit [K05773]
* FAZ90_07545: energy-coupling factor ABC transporter ATP-binding protein [K06857; EC 7.3.2.6]
* FAZ90_20355: transporter substrate-binding domain-containing protein [K15598]
* FAZ90_20350: ABC transporter permease [K15599]
* FAZ90_20345: ABC transporter ATP-binding protein [K15600]
* modA (FAZ90_21940): molybdate ABC transporter substrate-binding protein [K02020]
* modB (FAZ90_21945): molybdate ABC transporter permease subunit [K02018]
* modC (FAZ90_21950): molybdenum ABC transporter ATP-binding protein ModC [K02017; EC 7.3.2.5]
* FAZ90_02925: Fe(3+) ABC transporter substrate-binding protein [K02012]
* FAZ90_16020: putative 2-aminoethylphosphonate ABC transporter substrate-binding protein [K02012]
* FAZ90_02930: iron ABC transporter permease [K02011]
* FAZ90_16005: putative 2-aminoethylphosphonate ABC transporter permease subunit [K02011]
* FAZ90_02935: ABC transporter ATP-binding protein [K02010; EC 7.2.2.7]
* FAZ90_16010: putative 2-aminoethylphosphonate ABC transporter ATP-binding protein [K02010; EC 7.2.2.7]
* FAZ90_01760: thiamine ABC transporter substrate binding subunit [K02064]
* thiP (FAZ90_01765): thiamine/thiamine pyrophosphate ABC transporter permease ThiP [K02063]
* thiQ (FAZ90_01770): thiamine ABC transporter ATP-binding protein [K02062; EC 7.6.2.15]
* FAZ90_15235: extracellular solute-binding protein [K11069]
* FAZ90_16090: spermidine/putrescine ABC transporter substrate-binding protein [K11069]
* FAZ90_07430: extracellular solute-binding protein [K11069]
* FAZ90_07435: extracellular solute-binding protein [K11069]
* potC (FAZ90_07425): spermidine/putrescine ABC transporter permease PotC [K11070]
* potB (FAZ90_07420): spermidine/putrescine ABC transporter permease PotB [K11071]
* potA (FAZ90_07415): spermidine/putrescine ABC transporter ATP-binding protein PotA [K11072; EC 7.6.2.11]
* FAZ90_18500: choline ABC transporter substrate-binding protein [K02002]
* proX (FAZ90_09350): glycine betaine/L-proline ABC transporter substrate-binding protein ProX [K02002]
* FAZ90_07640: ABC transporter substrate-binding protein [K02002]
* choW (FAZ90_18505): choline ABC transporter permease subunit [K02001]
* proW (FAZ90_09355): glycine betaine/L-proline ABC transporter permease ProW [K02001]
* FAZ90_07645: proline/glycine betaine ABC transporter permease [K02001]
* choV (FAZ90_18510): choline ABC transporter ATP-binding protein [K02000; EC 7.6.2.9]
* proV (FAZ90_09360): glycine betaine/L-proline ABC transporter ATP-binding protein ProV [K02000; EC 7.6.2.9]
* FAZ90_07650: glycine betaine/L-proline ABC transporter ATP-binding protein [K02000; EC 7.6.2.9]
* malE (FAZ90_19360): maltose/maltodextrin ABC transporter substrate-binding protein MalE [K10108]
* malF (FAZ90_19365): maltose ABC transporter permease MalF [K10109]
* malG (FAZ90_19370): maltose ABC transporter permease MalG [K10110]
* ugpC (FAZ90_03415): sn-glycerol-3-phosphate ABC transporter ATP-binding protein UgpC [K10111; EC 7.5.2.-]
* malK (FAZ90_19355): maltose/maltodextrin ABC transporter ATP-binding protein MalK [K10111; EC 7.5.2.-]
* ugpC (FAZ90_17485): sn-glycerol-3-phosphate ABC transporter ATP-binding protein UgpC [K10112; EC 7.5.2.-]
* ugpC (FAZ90_10625): sn-glycerol-3-phosphate ABC transporter ATP-binding protein UgpC [K10112; EC 7.5.2.-]
* FAZ90_17505: extracellular solute-binding protein [K10240]
* FAZ90_17500: sugar ABC transporter permease [K10241]
* FAZ90_17495: carbohydrate ABC transporter permease [K10242]
* FAZ90_01860: phospholipid-binding protein MlaC [K07323]
* mlaD (FAZ90_01855): outer membrane lipid asymmetry maintenance protein MlaD [K02067]
* mlaE (FAZ90_01850): lipid asymmetry maintenance ABC transporter permease subunit MlaE [K02066]
* FAZ90_01865: STAS domain-containing protein [K07122]
* mlaF (FAZ90_01845): phospholipid ABC transporter ATP-binding protein MlaF [K02065]
* FAZ90_10640: carbohydrate ABC transporter substrate-binding protein [K17315]
* FAZ90_10635: sugar ABC transporter permease [K17316]
* FAZ90_10630: carbohydrate ABC transporter permease [K17317]
* rbsB (FAZ90_15435): ribose ABC transporter substrate-binding protein RbsB [K10439]
* rbsC (FAZ90_15430): ribose ABC transporter permease [K10440]
* rbsA (FAZ90_15425): ribose ABC transporter ATP-binding protein RbsA [K10441; EC 7.5.2.7]
* rbsD (FAZ90_15420): D-ribose pyranase [K06726; EC 5.4.99.62]
* FAZ90_16580: extracellular solute-binding protein [K05813]
* FAZ90_16585: ABC transporter permease subunit [K05814]
* ugpE (FAZ90_16590): sn-glycerol-3-phosphate ABC transporter permease UgpE [K05815]
* ugpC (FAZ90_16595): sn-glycerol-3-phosphate ABC transporter ATP-binding protein UgpC [K05816; EC 7.6.2.10]
* FAZ90_19290: phosphate ABC transporter substrate-binding protein [K02040]
* FAZ90_20080: phosphate ABC transporter substrate-binding protein [K02040]
* FAZ90_12125: phosphate ABC transporter substrate-binding protein [K02040]
* pstC (FAZ90_19295): phosphate ABC transporter permease subunit PstC [K02037]
* FAZ90_12110: ABC transporter permease subunit [K02037]
* pstA (FAZ90_19300): phosphate ABC transporter permease PstA [K02038]
* pstA (FAZ90_12105): phosphate ABC transporter permease PstA [K02038]
* FAZ90_19305: phosphate ABC transporter ATP-binding protein [K02036; EC 7.3.2.1]
* FAZ90_12100: phosphate ABC transporter ATP-binding protein [K02036; EC 7.3.2.1]
* phnD (FAZ90_16850): phosphate/phosphite/phosphonate ABC transporter substrate-binding protein [K02044]
* phnD (FAZ90_06465): phosphate/phosphite/phosphonate ABC transporter substrate-binding protein [K02044]
* phnE (FAZ90_16835): phosphonate ABC transporter, permease protein PhnE [K02042]
* phnE (FAZ90_16840): phosphonate ABC transporter, permease protein PhnE [K02042]
* phnE (FAZ90_06450): phosphonate ABC transporter, permease protein PhnE [K02042]
* phnE (FAZ90_06455): phosphonate ABC transporter, permease protein PhnE [K02042]
* phnC (FAZ90_16845): phosphonate ABC transporter ATP-binding protein [K02041; EC 7.3.2.2]
* phnC (FAZ90_06460): phosphonate ABC transporter ATP-binding protein [K02041; EC 7.3.2.2]
* FAZ90_07895: transporter substrate-binding domain-containing protein [K09997]
* artM (FAZ90_07885): arginine ABC transporter permease ArtM [K09998]
* artQ (FAZ90_07890): arginine ABC transporter permease ArtQ [K09999]
* artP (FAZ90_07900): arginine ABC transporter ATP-binding protein ArtP [K10000; EC 7.4.2.1]
* FAZ90_07080: amino acid ABC transporter substrate-binding protein [K09969]
* FAZ90_07075: amino acid ABC transporter permease [K09970]
* FAZ90_07070: amino acid ABC transporter permease [K09971]
* FAZ90_07065: amino acid ABC transporter ATP-binding protein [K09972; EC 7.4.2.1]
* FAZ90_15155: amino acid ABC transporter substrate-binding protein [K16961]
* FAZ90_15150: amino acid ABC transporter permease [K16962]
* FAZ90_15145: amino acid ABC transporter ATP-binding protein [K16963]
* FAZ90_05290: ABC transporter substrate-binding protein [K10022]
* FAZ90_05820: ABC transporter substrate-binding protein [K10022]
* FAZ90_10340: transporter substrate-binding domain-containing protein [K10022]
* FAZ90_05300: ABC transporter permease [K10023]
* FAZ90_05295: ABC transporter permease [K10024]
* FAZ90_05285: ABC transporter ATP-binding protein [K10025; EC 7.4.2.1]
* FAZ90_03680: MetQ/NlpA family lipoprotein [K02073]
* FAZ90_08685: methionine ABC transporter substrate-binding protein [K02073]
* FAZ90_03685: ABC transporter permease [K02072]
* metN (FAZ90_03690): methionine ABC transporter ATP-binding protein MetN [K02071]
* urtA (FAZ90_11915): urea ABC transporter substrate-binding protein [K11959]
* urtB (FAZ90_11910): urea ABC transporter permease subunit UrtB [K11960]
* urtC (FAZ90_11905): urea ABC transporter permease subunit UrtC [K11961]
* urtD (FAZ90_11900): urea ABC transporter ATP-binding protein UrtD [K11962]
* urtE (FAZ90_11895): urea ABC transporter ATP-binding subunit UrtE [K11963]
* FAZ90_17030: oligopeptide ABC transporter substrate-binding protein OppA [K15580]
* FAZ90_04975: oligopeptide ABC transporter substrate-binding protein OppA [K15580]
* oppB (FAZ90_04980): oligopeptide ABC transporter permease OppB [K15581]
* oppC (FAZ90_04985): oligopeptide ABC transporter permease OppC [K15582]
* FAZ90_17460: ABC transporter ATP-binding protein [K10823]
* FAZ90_04990: ABC transporter ATP-binding protein [K15583]
* FAZ90_04995: ABC transporter ATP-binding protein [K10823]
* sapA (FAZ90_09510): peptide ABC transporter substrate-binding protein SapA [K19226]
* FAZ90_09515: ABC transporter permease subunit [K19227]
* FAZ90_09520: ABC transporter permease subunit [K19228]
* FAZ90_09525: ATP-binding cassette domain-containing protein [K19229]
* FAZ90_09530: ATP-binding cassette domain-containing protein [K19230]
* FAZ90_15405: ABC transporter substrate-binding protein [K13893]
* FAZ90_15400: microcin C ABC transporter permease YejB [K13894]
* FAZ90_15395: ABC transporter permease [K13895]
* yejF (FAZ90_15390): microcin C ABC transporter ATP-binding protein YejF [K13896]
* fecB (FAZ90_20150): Fe(3+)-dicitrate ABC transporter substrate-binding protein FecB [K23181]
* fecD (FAZ90_20160): Fe(3+) dicitrate ABC transporter permease subunit FecD [K23182]
* FAZ90_20155: iron ABC transporter permease [K23183]
* fecE (FAZ90_20165): Fe(3+) dicitrate ABC transporter ATP-binding protein FecE [K23184; EC 7.2.2.18]
* FAZ90_20605: iron-siderophore ABC transporter substrate-binding protein [K23227]
* FAZ90_08100: iron-siderophore ABC transporter substrate-binding protein [K23227]
* fhuB (FAZ90_08095): Fe(3+)-hydroxamate ABC transporter permease FhuB [K23228]
* fhuB (FAZ90_20610): Fe(3+)-hydroxamate ABC transporter permease FhuB [K23228]
* FAZ90_20585: ABC transporter ATP-binding protein [K10829; EC 7.2.2.16]
* FAZ90_08105: ATP-binding cassette domain-containing protein [K10829; EC 7.2.2.16]
* btuF (FAZ90_12590): vitamin B12 ABC transporter substrate-binding protein BtuF [K06858]
* btuC (FAZ90_08365): vitamin B12 ABC transporter permease BtuC [K06073]
* btuD (FAZ90_08360): vitamin B12 ABC transporter ATP-binding protein BtuD [K06074; EC 7.6.2.8]
* znuA (FAZ90_04395): zinc ABC transporter substrate-binding protein ZnuA [K09815]
* FAZ90_21790: ABC transporter substrate-binding protein [K09815]
* znuB (FAZ90_04385): zinc ABC transporter permease subunit ZnuB [K09816]
* FAZ90_21800: metal ABC transporter permease [K09816]
* znuC (FAZ90_04390): zinc ABC transporter ATP-binding protein ZnuC [K09817; EC 7.2.2.20]
* FAZ90_21795: metal ABC transporter ATP-binding protein [K09817; EC 7.2.2.20]
* FAZ90_19180: energy-coupling factor transporter transmembrane protein EcfT [K16785]
* lolE (FAZ90_09855): lipoprotein-releasing ABC transporter permease subunit LolE [K09808]
* lolC (FAZ90_09865): lipoprotein-releasing ABC transporter permease subunit LolC [K09808]
* lolD (FAZ90_09860): lipoprotein-releasing ABC transporter ATP-binding protein LolD [K09810; EC 7.6.2.-]
* ccmD (FAZ90_10745): heme exporter protein CcmD [K02196]
* FAZ90_10750: heme ABC transporter permease [K02195]
* ccmB (FAZ90_10755): heme exporter protein CcmB [K02194]
* ccmA (FAZ90_10760): cytochrome c biogenesis heme-transporting ATPase CcmA [K02193; EC 7.6.2.5]
* lptF (FAZ90_01945): LPS export ABC transporter permease LptF [K07091]
* lptG (FAZ90_01950): LPS export ABC transporter permease LptG [K11720]
* lptB (FAZ90_01815): LPS export ABC transporter ATP-binding protein [K06861; EC 7.5.2.5]
* ftsX (FAZ90_00555): cell division protein FtsX [K09811]
* ftsE (FAZ90_00550): cell division ATP-binding protein FtsE [K09812]
* msbA (FAZ90_09840): lipid A ABC transporter ATP-binding protein/permease MsbA [K11085; EC 7.5.2.6]
* FAZ90_15930: ABC transporter ATP-binding protein [K18889]
* FAZ90_15925: ABC transporter ATP-binding protein [K18890]
* FAZ90_18375: ABC transporter ATP-binding protein [K18893]
* FAZ90_19960: type I secretion system permease/ATPase [K12541]
* FAZ90_18290: type I secretion system permease/ATPase [K12541]
* FAZ90_22650: ATP-binding cassette domain-containing protein [K12541]
* FAZ90_22655: ATP-binding cassette domain-containing protein [K12541]
* cydC (FAZ90_06170): cysteine/glutathione ABC transporter ATP-binding protein/permease CydC [K16012]
* cydD (FAZ90_06175): cysteine/glutathione ABC transporter permease/ATP-binding protein CydD [K16013]
* macB (FAZ90_19430): MacB family efflux pump subunit [K05685; EC 7.6.2.-]
* FAZ90_08090: multidrug ABC transporter permease/ATP-binding protein [K06159]
